S-adenosyl-L-methionine biosynthesis in Sphingomonas taxi

Class: Amino-acid biosynthesis. Proteins placed by automatic annotation (unreviewed entries).

Sub-pathway: S-adenosyl-L-methionine from L-methionine
Step 1 of 1: methionine adenosyltransferase (EC 2.5.1.6). Genes: metK (MC45_09490, A0A097EG80)
  L-methionine + ATP + H2O = S-adenosyl-L-methionine + phosphate + diphosphate [RHEA:21080]
